One subsystem of Minicystis-rosea (paromita98/RECONSTRUCTION-OF-GENOME-SCALE-METABOLIC-MODEL), a genome-scale metabolic model of Minicystis rosea: 11 reactions and 27 genes.

1. acetyl-CoA:phosphate acetyltransferase, EC 2.3.1.8
   Phosphate + Acetyl-CoA ⇌ CoA + Acetylphosphate  (cytosol)

2. ATP:acetate phosphotransferase, EC 2.7.2.15, 2.7.2.1
   ATP + Acetate ⇌ ADP + Acetylphosphate  (cytosol)

3. Acetyl-CoA:acetyl-CoA C-acetyltransferase, EC 2.3.1.16, 2.3.1.9
   2 Acetyl-CoA ⇌ CoA + Acetoacetyl-CoA  (cytosol)
   Genes: NZ_CP016211_1_11582027_11580825 or NZ_CP016211_1_11746248_11747453 or NZ_CP016211_1_11976313_11975165 or NZ_CP016211_1_12117659_12118888 or NZ_CP016211_1_13986125_13987357 or NZ_CP016211_1_3589610_3588408 or NZ_CP016211_1_3790429_3789248

4. Butanoyl-CoA:acetoacetate CoA-transferase, EC 2.8.3.9
   Butyryl-CoA + Acetoacetate ⇌ Acetoacetyl-CoA + Butyrate  (cytosol)
   Genes: NZ_CP016211_1_7473145_7472504

5. L-Lysine 2,3-aminomutase, EC 5.4.3.2
   L-Lysine ⇌ L-beta-Lysine  (cytosol)
   Genes: NZ_CP016211_1_2206250_2205180 or NZ_CP016211_1_9720202_9721257

6. (3S)-3,6-Diaminohexanoate 5,6-aminomutase, EC 5.4.3.3
   L-beta-Lysine ⇌ (3S,5S)-3,5-Diaminocaproate  (cytosol)
   Genes: NZ_CP016211_1_4512652_4514205 and NZ_CP016211_1_4515685_4516398

7. L-erythro-3,5-diaminohexanoate:NAD+ oxidoreductase (deaminating), EC 1.4.1.11
   H2O + NAD + (3S,5S)-3,5-Diaminocaproate ⇌ H+ + NH3 + NADH + (S)-5-Amino-3-oxohexanoate  (cytosol)
   Genes: NZ_CP016211_1_6556539_6557528

8. R125-RXN, EC 2.3.1.247
   H+ + Acetyl-CoA + (S)-5-Amino-3-oxohexanoate ⇌ Acetoacetate + 3-Aminobutanoyl-CoA  (cytosol)
   Genes: NZ_CP016211_1_7956985_7957782

9. L-3-Aminobutyryl-CoA ammonia-lyase, EC 4.3.1.14
   L-3-Aminobutyryl-CoA ⇌ H+ + NH3 + Crotonyl-CoA  (cytosol)

10. Butyryl-CoA dehydrogenase (Etf complex), EC 1.3.1.109
   2 NADH + Crotonyl-CoA + 2 Oxidizedferredoxin → 2 NAD + Butyryl-CoA + 2 Reducedferredoxin  (cytosol)
   Genes: NZ_CP016211_1_10260505_10259369 or NZ_CP016211_1_10947486_10946278 or NZ_CP016211_1_11441501_11442628 or NZ_CP016211_1_12069918_12068788 or NZ_CP016211_1_12903599_12902478 or NZ_CP016211_1_13009530_13008382 or NZ_CP016211_1_13296540_13297664 or NZ_CP016211_1_14079093_14080229 or NZ_CP016211_1_1888611_1889738 or NZ_CP016211_1_2004127_2005248 or NZ_CP016211_1_8252097_8253245

11. butanoyl-CoA:acetyl-CoA C-butanoyltransferase, EC 2.3.1.16, 2.3.1.9
   Acetyl-CoA + Butyryl-CoA ⇌ CoA + 3-Oxohexanoyl-CoA  (cytosol)
   Genes: NZ_CP016211_1_11582027_11580759 or NZ_CP016211_1_11746263_11747450

Genes: NZ_CP016211_1_11582027_11580825, NZ_CP016211_1_11746248_11747453, NZ_CP016211_1_11976313_11975165, NZ_CP016211_1_12117659_12118888, NZ_CP016211_1_13986125_13987357, NZ_CP016211_1_3589610_3588408, NZ_CP016211_1_3790429_3789248, NZ_CP016211_1_2206250_2205180, NZ_CP016211_1_9720202_9721257, NZ_CP016211_1_11582027_11580759, NZ_CP016211_1_11746263_11747450, NZ_CP016211_1_7473145_7472504, NZ_CP016211_1_4512652_4514205, NZ_CP016211_1_4515685_4516398, NZ_CP016211_1_6556539_6557528, NZ_CP016211_1_7956985_7957782, NZ_CP016211_1_10260505_10259369, NZ_CP016211_1_10947486_10946278, NZ_CP016211_1_11441501_11442628, NZ_CP016211_1_12069918_12068788, NZ_CP016211_1_12903599_12902478, NZ_CP016211_1_13009530_13008382, NZ_CP016211_1_13296540_13297664, NZ_CP016211_1_14079093_14080229, NZ_CP016211_1_1888611_1889738, NZ_CP016211_1_2004127_2005248, NZ_CP016211_1_8252097_8253245

Subsystem: L-lysine fermentation to acetate and butanoate